Organism: Pogonomyrmex barbatus. Proteins placed by automatic annotation (unreviewed entries).

Member: prostaglandin-E synthase (EC 5.3.99.3). Genes: LOC105424312 (A0A6I9VUJ6)
  prostaglandin H2 = prostaglandin E2 [RHEA:12893]
  prostaglandin H2 = (12S)-hydroxy-(5Z,8E,10E)-heptadecatrienoate + malonaldehyde [RHEA:48644]

Pathway: prostaglandin biosynthesis (lipid metabolism) in Pogonomyrmex barbatus.
